# RNA processing > organelle machinery > ribonuclease activities

Organism: Eucalyptus grandis
Source: MapMan bin assignment (PLAZA 5.0)

RNA processing > organelle machinery > ribonuclease activities > polynucleotide phosphorylase (PNP) (2):
LOC104422623, LOC104443314

RNA processing > organelle machinery > ribonuclease activities > exoribonuclease (RNase R) (1):
- LOC104436596 (ribonuclease II, chloroplastic/mitochondrial)

RNA processing > organelle machinery > ribonuclease activities > endoribonuclease (RNase E) (1):
- LOC104437049 (ribonuclease E/G-like protein, chloroplastic)

RNA processing > organelle machinery > ribonuclease activities > exo-/endoribonuclease (RNase J) (1):
LOC104434227

RNA processing > organelle machinery > ribonuclease activities > endoribonuclease (CSP41) (2):
- LOC104414688 (chloroplast stem-loop binding protein of 41 kDa b, chloroplastic)
- LOC104457000 (chloroplast stem-loop binding protein of 41 kDa a, chloroplastic)

RNA processing > organelle machinery > ribonuclease activities > exoribonuclease (ERIL) (1):
- LOC104448492 (uncharacterized exonuclease domain-containing protein At3g15140)

RNA processing > organelle machinery > ribonuclease activities > endoribonuclease (MNU) (1):
- LOC104418164 (uncharacterized LOC104418164)

RNA processing > organelle machinery > ribonuclease activities > endoribonuclease (RNC3/4) (1):
LOC104449965

RNA processing > organelle machinery > ribonuclease activities > endoribonuclease (YbeY) (1):
- LOC104438955 (endoribonuclease YBEY, chloroplastic)

Identifier: 16.11.1
Parent bin: RNA processing > organelle machinery
Child terms with annotated genes: RNA processing > organelle machinery > ribonuclease activities > polynucleotide phosphorylase (PNP) (2); RNA processing > organelle machinery > ribonuclease activities > exoribonuclease (RNase R) (1); RNA processing > organelle machinery > ribonuclease activities > endoribonuclease (RNase E) (1); RNA processing > organelle machinery > ribonuclease activities > exo-/endoribonuclease (RNase J) (1); RNA processing > organelle machinery > ribonuclease activities > endoribonuclease (CSP41) (2); RNA processing > organelle machinery > ribonuclease activities > exoribonuclease (ERIL) (1); RNA processing > organelle machinery > ribonuclease activities > endoribonuclease (MNU) (1); RNA processing > organelle machinery > ribonuclease activities > endoribonuclease (RNC3/4) (1); RNA processing > organelle machinery > ribonuclease activities > endoribonuclease (YbeY) (1)
